Organism: Trochodendron aralioides
Source: MapMan bin assignment (PLAZA 5.0)

Genes assigned to this bin (4):
TAR376G0291, TAR628G0385, TAR629G2783, TAR636G1031

MapMan bin: Amino acid metabolism > degradation > aromatic amino acid > tyrosine > maleylacetoacetate isomerase
Identifier: 4.2.8.4.3
Parent bin: Amino acid metabolism > degradation > aromatic amino acid > tyrosine
